Organism: Francisella tularensis sub tularensis SCHU S4, genome GCF_000008985.1 (Gammaproteobacteria); 12 of 16 orthologous groups of one pathway present.

- GltA, Citrate synthase (COG0372; EC 2.3.3.16): FTT_RS00365 (WP_003028605.1, 419 aa)
  oxaloacetate + acetyl-CoA + H2O = citrate + CoA + H(+)
- AcnA, Aconitase A (COG1048; EC 4.2.1.3): FTT_RS00455 (WP_003019815.1, 937 aa)
  citrate = D-threo-isocitrate
- IcdM, Isocitrate dehydrogenase (COG2838; EC 1.1.1.42): FTT_RS08035 (WP_003025176.1, 738 aa)
  D-threo-isocitrate + NADP(+) = 2-oxoglutarate + CO2 + NADPH
- SucA, 2-oxoglutarate dehydrogenase complex, dehydrogenase (E1) component (COG0567; EC 1.2.4.2): FTT_RS00390 (WP_003019793.1, 937 aa)
  N(6)-[(R)-lipoyl]-L-lysyl-[protein] + 2-oxoglutarate + H(+) = N(6)-[(R)-S(8)-succinyldihydrolipoyl]-L-lysyl-[protein] + CO2
- SucD, Succinyl-CoA synthetase, alpha subunit (COG0074; EC 6.2.1.5): FTT_RS02580 (WP_003020335.1, 290 aa)
  succinate + ATP + CoA = succinyl-CoA + ADP + phosphate
- SucC, Succinyl-CoA synthetase, beta subunit (COG0045; EC 6.2.1.5): FTT_RS02585 (WP_003020338.1, 387 aa)
  succinate + ATP + CoA = succinyl-CoA + ADP + phosphate
- SdhA, Succinate dehydrogenase, flavoprotein subunit (COG1053; EC 1.3.5.1): FTT_RS00380 (WP_003019788.1, 597 aa)
  a quinone + succinate = fumarate + a quinol
- SdhB/FrdB, Succinate dehydrogenase, Fe-S protein subunit (COG0479; EC 1.3.5.1): FTT_RS00385 (WP_003019791.1, 233 aa)
  a quinone + succinate = fumarate + a quinol
- TtdA, Fumarate hydratase class I, N-terminal domain (COG1951; EC 4.2.1.2): FTT_RS08425 (WP_003022519.1, 504 aa)
  (S)-malate = fumarate + H2O
- FumA, Fumarate hydratase class I, C-terminal domain (COG1838; EC 4.2.1.2): FTT_RS08425 (WP_003022519.1, 504 aa)
  (S)-malate = fumarate + H2O
- FumC, Fumarase hydratase, class II (COG0114; EC 4.2.1.2): FTT_RS01580 (WP_003021628.1, 463 aa)
  (S)-malate = fumarate + H2O
- Mdh, Malate dehydrogenase (COG0039; EC 1.1.1.37): FTT_RS02750 (WP_003026154.1, 319 aa)
  (S)-malate + NAD(+) = oxaloacetate + NADH + H(+)
Not found in this genome: AcnB (COG1049), Icd (COG0538), LeuB (COG0473), AllD (COG2055)

Pathway or system: TCA cycle.
